MapMan bin: Photosynthesis > photophosphorylation > photosystem I > assembly and maintenance > assembly factor (PSA2)
Species: Cardamine hirsuta
Database: MapMan bin assignment (PLAZA 5.0)
Identifier: 1.1.4.3.7
Parent bin: Photosynthesis > photophosphorylation > photosystem I > assembly and maintenance

Genes assigned to this bin (1):
- CARHR129020
